Organism: Cupriavidus taiwanensis LMG 19424. Proteins placed by automatic annotation (unreviewed entries).

Sub-pathway: glycine from L-threonine
Step 2 of 2: glycine C-acetyltransferase (EC 2.3.1.29). Genes: kbl (RALTA_B0638, B3R8Y9)
  glycine + acetyl-CoA = (2S)-2-amino-3-oxobutanoate + CoA [RHEA:20736]

Pathway: L-threonine degradation via oxydo-reductase pathway (amino-acid degradation) in Cupriavidus taiwanensis LMG 19424.
